Butanoate metabolism in Lelliottia amnigena
Subsystem of Lelliottia_amnigena_S28_bc28_testmultiplegenomes (TheMEMOLab/SalmonMicrobialGenomeAtlas_SMGA), a genome-scale metabolic model of Lelliottia amnigena. It holds 3 reactions and 7 genes.
The model file names no subsystems; reactions are grouped by the subsystem or pathway that their identifiers have in BiGG, VMH, KEGG or MetaCyc, so a group may be only a fragment of its pathway.

1. Acetoacetate CoA ligase AMP forming (R_rxn00988), EC 6.2.1.16
   ATP + Coenzyme A + Acetoacetate => H+ + Diphosphate + AMP + Acetoacetyl-CoA  (cytosol)
   Genes: Lelliottia_amnigena_S28_bc28__testmultiplegenomes.RAST.CDS.4333 or Lelliottia_amnigena_S28_bc28__testmultiplegenomes.RAST.CDS.321 or Lelliottia_amnigena_S28_bc28__testmultiplegenomes.RAST.CDS.320

2. S 2 Hydroxy 2 methyl 3 oxobutanoate carboxy lyase (R_rxn15383), EC 4.1.1.5
   H+ + alac_S => CO2 + actn_R  (cytosol)
   Genes: Lelliottia_amnigena_S28_bc28__testmultiplegenomes.RAST.CDS.4735 or Lelliottia_amnigena_S28_bc28__testmultiplegenomes.RAST.CDS.4734

3. R Butane 2 3 diol NAD plus oxidoreductase (R_rxn39373), EC 1.1.1.4
   Nicotinamide adenine dinucleotide + R R 2 3 Butanediol <=> H+ + Nicotinamide adenine dinucleotide - reduced + actn_R  (cytosol)
   Genes: Lelliottia_amnigena_S28_bc28__testmultiplegenomes.RAST.CDS.4738 or Lelliottia_amnigena_S28_bc28__testmultiplegenomes.RAST.CDS.4737

Genes: Lelliottia_amnigena_S28_bc28__testmultiplegenomes.RAST.CDS.4333, Lelliottia_amnigena_S28_bc28__testmultiplegenomes.RAST.CDS.321, Lelliottia_amnigena_S28_bc28__testmultiplegenomes.RAST.CDS.320, Lelliottia_amnigena_S28_bc28__testmultiplegenomes.RAST.CDS.4735, Lelliottia_amnigena_S28_bc28__testmultiplegenomes.RAST.CDS.4734, Lelliottia_amnigena_S28_bc28__testmultiplegenomes.RAST.CDS.4738, Lelliottia_amnigena_S28_bc28__testmultiplegenomes.RAST.CDS.4737